sakuranetin biosynthesis

Organism: Zea mays B97
Source: MaizeGDB_E2P2_B97 E2P2 pathway table (computationally predicted pathway/genome database)

Identifier: PWY-5116
Pathway class: Flavanone Biosynthesis; Flavonoid Phytoalexin Biosynthesis
Linked pathways: (2S)-naringenin -> flavonoid biosynthesis
Expected taxonomic range: Magnoliopsida
Expected taxonomic range: Magnoliopsida
References: PMID 15388982, 12596847, 10803956, 10975503, 9013895, 15907692, 12943774, 8987602, 8651913, 10814825, 12576658

Summary (from the reference record of this pathway):
General background: Sakuranetin (5,4'-dihydroxy-7-methoxyflavanone), an flavonoid phytoalexin belongs to a biosynthetic diverse group of compounds involved in the self-defense system of rice against fungal attacks. Besides the phenylpropanoid derivative sakuranetin the other phytoalexins of importance in rice are diterpenes (diterpene phytoalexins precursors biosynthesis) such as momilactone A, oryzalexin A and phytocassane A [PMID 15388982]. The antifungal activity of sakuranetin against Magnaporthe grisea (anamorph, Pyricularia oryzae) the agent of blast, a fungal rice disease causing yield losses up to 50% worldwide was significantly higher than its direct precursor naringenin. Sakuranetin is a highly inducible compound being formed after UV-irradiation [PMID 12596847], methionine application and wounding [PMID 10803956], jasmonic acid, CuCl2 and the phytotoxin coronatine [PMID 10975503], treatment with (-)-enantiomers of jasmonate-amino acid-conjugates, e.g. (-)-jasmonoyl-L-phenylalanine [PMID 9013895] and after fungal infection [PMID 12596847] [PMID 15907692]. However, sakuranetin is not restricted to rice and has also been found in other plants executing a similar function as a phytoalexin [PMID 12943774]. About the pathway: Sakuranetin is catalyzed by the naringenin 7-O-methyltransferase from naringenin using S-adenosyl-L-methionine as methyl group donor. The 7-O-methylation has been discussed as the fungi-toxic principle since naringenin itself does not exhibit mentionable anti-fungal activities. It has been demonstrated that introducing a methyl group to the 7-O-position of the flavonoid A-ring of potential phytoalexins such as apigeninidin considerably increased the fungicidal activity [PMID 8987602]. The naringenin 7-O-methyltransferase (NOMT) catalyzing the formation of sakuranetin has been purified from Oryza sativa and characterized with regard to physical properties and kinetic parameters [PMID 8651913] [PMID 10814825]. Besides naringenin other flavanones such as luteolin and apigenin (see luteolin biosynthesis) were accepted as substrates with comparable turnover rates but isoflavanones, dihydroflavonols and phenylpropanoid acids, e.g. caffeic acid were not [PMID 10814825]. The degradation of sakuranetin has been far less investigated. The metabolism of sakuranetin by the filamentous fungi Cunninghamella elegans yielded both naringenin and its 4'-sulfate derivative indicating that the fungus is able to demethylate at the 7-O-position of the flavanone A ring followed by sulfation of the 4'-position in ring B [PMID 12576658].

Steps:
1. S-adenosyl-L-methionine + (2S)-naringenin => (2S)-sakuranetin + S-adenosyl-L-homocysteine + H+ (EC 2.1.1.232; RXN-7773)
   enzyme: naringenin 7-O-methyltransferase, encoded by Zm00018ab418950

Genes (1): Zm00018ab418950
